Pathway: Arginine and proline metabolism - Petromyzon marinus (sea lamprey)
KEGG pathway pmrn00330
Organism: Petromyzon marinus (sea lamprey) (Eukaryotes > Animals > other Vertebrates > Jawless fishes)
The steps and any description are KEGG's general ones. This genome's genes are matched to them by orthology.
Class: Metabolism > Amino acid metabolism

Proline metabolism (module M00972, complete in this genome):
1) L-Ornithine <=> L-Glutamate 5-semialdehyde. L-Ornithine + 2-Oxoglutarate <=> L-Glutamate 5-semialdehyde + L-Glutamate (R00667, EC 2.6.1.13). Catalysed by ornithine--oxo-acid transaminase: OAT (116941395).
2) L-Glutamate 5-semialdehyde <=> (S)-1-Pyrroline-5-carboxylate. L-Glutamate 5-semialdehyde <=> (S)-1-Pyrroline-5-carboxylate + H2O (R03314). Non-enzymatic.
3) (S)-1-Pyrroline-5-carboxylate <=> L-Proline. L-Proline + NAD+ <=> (S)-1-Pyrroline-5-carboxylate + NADH + H+ (R01248, EC 1.5.1.2). Catalysed by pyrroline-5-carboxylate reductase: PYCR3 (116952373), 116956125. Alternatively: L-Proline + NADP+ <=> (S)-1-Pyrroline-5-carboxylate + NADPH + H+ (R01251, EC 1.5.1.2). Catalysed by pyrroline-5-carboxylate reductase: PYCR3, 116956125.
4) L-Proline => (S)-1-Pyrroline-5-carboxylate. L-Proline + Quinone <=> (S)-1-Pyrroline-5-carboxylate + Hydroquinone (R01253, EC 1.5.5.2). Catalysed by proline dehydrogenase: 116958410.

Creatine pathway (module M00047, complete in this genome):
1) L-Arginine <=> Guanidinoacetate. L-Arginine + Glycine <=> L-Ornithine + Guanidinoacetate (R00565, EC 2.1.4.1). Catalysed by glycine amidinotransferase: GATM (116940803).
2) Guanidinoacetate => Creatine. S-Adenosyl-L-methionine + Guanidinoacetate <=> S-Adenosyl-L-homocysteine + Creatine (R01883, EC 2.1.1.2). Catalysed by guanidinoacetate N-methyltransferase: 116943668, 116953525.
3) Creatine => Phosphocreatine. ATP + Creatine <=> ADP + Phosphocreatine (R01881, EC 2.7.3.2). Catalysed by creatine kinase: 116940266, 116947072, 116953545; creatine kinase M-type: 116939438, 116943255.
4) Phosphocreatine => Creatinine. Phosphocreatine <=> Creatinine + Orthophosphate (R07420). Non-enzymatic.

Proline biosynthesis, glutamate => proline (module M00015, complete in this genome):
1) L-Glutamate => L-Glutamyl 5-phosphate. ATP + L-Glutamate <=> ADP + L-Glutamyl 5-phosphate (R00239, EC 2.7.2.11). Catalysed by delta-1-pyrroline-5-carboxylate synthetase: ALDH18A1 (116944698).
2) L-Glutamyl 5-phosphate => L-Glutamate 5-semialdehyde. L-Glutamate 5-semialdehyde + Orthophosphate + NADP+ <=> L-Glutamyl 5-phosphate + NADPH + H+ (R03313, EC 1.2.1.41). Catalysed by delta-1-pyrroline-5-carboxylate synthetase: ALDH18A1.
3) L-Glutamate 5-semialdehyde <=> (S)-1-Pyrroline-5-carboxylate. L-Glutamate 5-semialdehyde <=> (S)-1-Pyrroline-5-carboxylate + H2O (R03314). Non-enzymatic.
4) (S)-1-Pyrroline-5-carboxylate <=> L-Proline. Reaction R01251 (PYCR3, 116956125), as in step 3 of module M00972.

Polyamine biosynthesis, arginine => ornithine => putrescine (module M00134, complete in this genome):
1) L-Arginine => L-Ornithine. L-Arginine + H2O <=> L-Ornithine + Urea (R00551, EC 3.5.3.1). Catalysed by arginase: 116939460, 116947952.
2) L-Ornithine => Putrescine. L-Ornithine <=> Putrescine + CO2 (R00670, EC 4.1.1.17). Catalysed by ornithine decarboxylase: 116946590, 116946591, 116946592, 116951662.

GABA biosynthesis, eukaryotes, putrescine => GABA (module M00135, complete in this genome):
1) Putrescine => N-Acetylputrescine. Reaction R01156. No gene is listed for this step.
2) N-Acetylputrescine => N4-Acetylaminobutanal. N-Acetylputrescine + H2O + Oxygen <=> N4-Acetylaminobutanal + Ammonia + Hydrogen peroxide (R04025, EC 1.4.3.4). Catalysed by monoamine oxidase: 116941131, NAT9 (116949574), 116957114.
3) N4-Acetylaminobutanal => 4-Acetamidobutanoate. N4-Acetylaminobutanal + NAD+ + H2O <=> 4-Acetamidobutanoate + NADH + H+ (R05050, EC 1.2.1.3). Catalysed by aldehyde dehydrogenase (NAD+): 116936860, 116937977, 116939079, ALDH16A1 (116944424), 116958558; aldehyde dehydrogenase family 9 member A1: ALDH9A1 (116944976); aldehyde dehydrogenase family 7 member A1: ALDH7A1 (116941999).
4) 4-Acetamidobutanoate => 4-Aminobutanoate. Reaction R01987. No gene is listed for this step.

Polyamine biosynthesis, arginine => agmatine => putrescine => spermidine (module M00133, partly present):
1) L-Arginine => Agmatine. Reaction R00566. No gene is listed for this step.
2) Agmatine => Putrescine. Reaction R01157. No gene is listed for this step.
3) New starting compound: S-Adenosyl-L-methionine => S-Adenosylmethioninamine. S-Adenosyl-L-methionine + H+ <=> S-Adenosylmethioninamine + CO2 (R00178, EC 4.1.1.50). Catalysed by S-adenosylmethionine decarboxylase: AMD1 (116956582).
4) S-Adenosylmethioninamine + Putrescine => Spermidine. S-Adenosylmethioninamine + Putrescine <=> 5'-Methylthioadenosine + Spermidine (R01920, EC 2.5.1.16). Catalysed by spermidine synthase: SRM (116939024).

Further reactions:
- L-Glutamate 5-semialdehyde => L-Glutamate. L-Glutamate 5-semialdehyde + NADP+ + H2O <=> L-Glutamate + NADPH + H+ (R13148, EC 1.2.1.88). Catalysed by 1-pyrroline-5-carboxylate dehydrogenase: ALDH4A1 (116946881).
- L-Arginine => N(omega)-Hydroxyarginine. L-Arginine + Oxygen + NADPH + H+ <=> N(omega)-Hydroxyarginine + NADP+ + H2O (R00558, EC 1.14.13.39). Catalysed by nitric-oxide synthase, brain: 116939115, 116950297, 116950298.
- N(omega)-Hydroxyarginine => Nitric oxide. NADPH + 2 N(omega)-Hydroxyarginine + 2 Oxygen + H+ <=> NADP+ + 2 Nitric oxide + 2 L-Citrulline + 2 H2O (R00111, EC 1.14.13.39). Catalysed by nitric-oxide synthase, brain: 116939115, 116950297, 116950298.
- 4-Guanidinobutanoate <=> 4-Aminobutanoate. 4-Guanidinobutanoate + H2O <=> 4-Aminobutanoate + Urea (R01990, EC 3.5.3.7). Catalysed by taurocyamine/4-guanidinobutanoate/3-guanidinopropanoate hydrolase: AGMAT (116950419).
- 4-Aminobutanoate => 4-Guanidinobutanoate. L-Arginine + 4-Aminobutanoate <=> L-Ornithine + 4-Guanidinobutanoate (R01989, EC 2.1.4.1). Catalysed by glycine amidinotransferase: GATM.
- 4-Aminobutanoate <=> Homocarnosine. ATP + L-Histidine + 4-Aminobutanoate <=> ADP + Orthophosphate + Homocarnosine (R01991, EC 6.3.2.11). Catalysed by carnosine synthase: CARNS1 (116936845).
- 4-Aminobutanoate => Homocarnosine. Homocarnosine + H2O <=> 4-Aminobutanoate + L-Histidine (R01992, EC 3.4.13.18). Catalysed by cytosolic nonspecific dipeptidase: 116952102, 116952170, CNDP2 (116957063).
- Putrescine => 4-Aminobutyraldehyde. Putrescine + Oxygen + H2O <=> 4-Aminobutyraldehyde + Ammonia + Hydrogen peroxide (R01151, EC 1.4.3.22). Catalysed by diamine oxidase: 116938772, 116938773, 116938775, 116938776, 116938887.
- 4-Aminobutyraldehyde => 4-Aminobutanoate. 4-Aminobutyraldehyde + NADP+ + H2O <=> 4-Aminobutanoate + NADPH + H+ (R01986, EC 1.2.1.3). Catalysed by aldehyde dehydrogenase (NAD+): 116936860, 116937977, 116939079, ALDH16A1, 116958558; aldehyde dehydrogenase family 9 member A1: ALDH9A1; aldehyde dehydrogenase family 7 member A1: ALDH7A1.
- 4-Aminobutyraldehyde => 4-Aminobutanoate. 4-Aminobutyraldehyde + NAD+ + H2O <=> 4-Aminobutanoate + NADH + H+ (R02549, EC 1.2.1.3). Catalysed by aldehyde dehydrogenase (NAD+): 116936860, 116937977, 116939079, ALDH16A1, 116958558; aldehyde dehydrogenase family 9 member A1: ALDH9A1; aldehyde dehydrogenase family 7 member A1: ALDH7A1.
- Putrescine => N-Acetylputrescine. Acetyl-CoA + Putrescine <=> CoA + N-Acetylputrescine (R01154, EC 2.3.1.57). Catalysed by diamine N-acetyltransferase: 116936953, 116952868, 116956735, 116956736, 116956801, 116958043.
- Spermine => Spermidine. Spermine + Oxygen + H2O <=> Spermidine + 3-Aminopropanal + Hydrogen peroxide (R09076, EC 1.5.3.16). Catalysed by spermine oxidase: SMOX (116941301).
- L-Glutamate 5-semialdehyde => L-Glutamate. L-Glutamate 5-semialdehyde + NAD+ + H2O <=> L-Glutamate + NADH + H+ (R00245, EC 1.2.1.88). Catalysed by 1-pyrroline-5-carboxylate dehydrogenase: ALDH4A1.
- (S)-1-Pyrroline-5-carboxylate => L-Glutamate. (S)-1-Pyrroline-5-carboxylate + NAD+ + 2 H2O <=> L-Glutamate + NADH + H+ (R00707, EC 1.2.1.88). Catalysed by 1-pyrroline-5-carboxylate dehydrogenase: ALDH4A1.
- L-Proline => Hydroxyproline. L-Proline + 2-Oxoglutarate + Oxygen <=> Hydroxyproline + Succinate + CO2 (R01252, EC 1.14.11.2). Catalysed by prolyl 4-hydroxylase: P4HA1 (116940174), P4HA3 (116942921), 116944999, 116956856.
- L-1-Pyrroline-3-hydroxy-5-carboxylate => Hydroxyproline. Hydroxyproline + NAD+ <=> L-1-Pyrroline-3-hydroxy-5-carboxylate + NADH + H+ (R03291, EC 1.5.1.2). Catalysed by pyrroline-5-carboxylate reductase: PYCR3, 116956125.
- L-1-Pyrroline-3-hydroxy-5-carboxylate => Hydroxyproline. Hydroxyproline + NADP+ <=> L-1-Pyrroline-3-hydroxy-5-carboxylate + NADPH + H+ (R03293, EC 1.5.1.2). Catalysed by pyrroline-5-carboxylate reductase: PYCR3, 116956125.
- L-4-Hydroxyglutamate semialdehyde => L-erythro-4-Hydroxyglutamate. L-erythro-4-Hydroxyglutamate + NADH + H+ <=> L-4-Hydroxyglutamate semialdehyde + NAD+ + H2O (R05051, EC 1.2.1.88). Catalysed by 1-pyrroline-5-carboxylate dehydrogenase: ALDH4A1.
- L-erythro-4-Hydroxyglutamate => (4R)-4-Hydroxy-2-oxoglutarate. L-erythro-4-Hydroxyglutamate + 2-Oxoglutarate <=> (4R)-4-Hydroxy-2-oxoglutarate + L-Glutamate (R05052, EC 2.6.1.1). Catalysed by aspartate aminotransferase, cytoplasmic: 116941210, GOT1 (116944675); aspartate aminotransferase, mitochondrial: GOT2 (116944182).
- (4R)-4-Hydroxy-2-oxoglutarate => Glyoxylate + Pyruvate. (4R)-4-Hydroxy-2-oxoglutarate <=> Pyruvate + Glyoxylate (R00471, EC 4.1.3.16). Catalysed by 4-hydroxy-2-oxoglutarate aldolase: HOGA1 (116947233).
- L-1-Pyrroline-3-hydroxy-5-carboxylate => L-erythro-4-Hydroxyglutamate. L-1-Pyrroline-3-hydroxy-5-carboxylate + NAD+ + 2 H2O <=> L-erythro-4-Hydroxyglutamate + NADH + H+ (R04444, EC 1.2.1.88). Catalysed by 1-pyrroline-5-carboxylate dehydrogenase: ALDH4A1.
- L-1-Pyrroline-3-hydroxy-5-carboxylate => L-erythro-4-Hydroxyglutamate. L-1-Pyrroline-3-hydroxy-5-carboxylate + NADP+ + 2 H2O <=> L-erythro-4-Hydroxyglutamate + NADPH + H+ (R04445, EC 1.2.1.88). Catalysed by 1-pyrroline-5-carboxylate dehydrogenase: ALDH4A1.
- D-Proline => 1-Pyrroline-2-carboxylate. D-Proline + Oxygen <=> 1-Pyrroline-2-carboxylate + Hydrogen peroxide (R02894, EC 1.4.3.3). Catalysed by D-amino-acid oxidase: DAO (116939110).
- Peptide => L-Proline. Peptide + H2O <=> L-Proline + Peptide (R00135, EC 3.4.11.5). Catalysed by cytosol aminopeptidase: LAP3 (116940535).
- trans-3-Hydroxy-L-proline => 1-Pyrroline-2-carboxylate. trans-3-Hydroxy-L-proline <=> 1-Pyrroline-2-carboxylate + H2O (R04374, EC 4.2.1.77). Catalysed by trans-L-3-hydroxyproline dehydratase: L3HYPDH (116948451).

Modules complete in this genome:
- Polyamine biosynthesis, arginine => ornithine => putrescine (M00134)
- GABA biosynthesis, eukaryotes, putrescine => GABA (M00135)
- Creatine pathway (M00047)
- Proline biosynthesis, glutamate => proline (M00015)
- Proline degradation, proline => glutamate (M00970)
- Proline metabolism (M00972)
